# Protein translocation > mitochondrion > inner mitochondrion membrane TIM translocation system > regulatory channel opening component Tim50

Organism: Glycine max
Source: MapMan bin assignment (MapMan store resource 533)

Genes assigned to this bin (2):
- LOC100775411 (mitochondrial import inner membrane translocase subunit TIM50-like)
- LOC100803155 (mitochondrial import inner membrane translocase subunit TIM50)

Identifier: 23.2.2.3
Parent bin: Protein translocation > mitochondrion > inner mitochondrion membrane TIM translocation system
